Pathway: Folate biosynthesis - Pantoea stewartii subsp. stewartii
KEGG pathway pstw00790
Organism: Pantoea stewartii subsp. stewartii (Prokaryotes > Bacteria > Enterobacteria > Pantoea)
Genes are placed on KEGG's reference pathway by orthology. The organism may not use every step.
Class: Metabolism > Metabolism of cofactors and vitamins

Tetrahydrofolate biosynthesis, GTP => THF (module M00126, complete in this genome):
1. GTP => Formamidopyrimidine nucleoside triphosphate. GTP + H2O <=> Formamidopyrimidine nucleoside triphosphate (R00428, EC 3.5.4.16). Catalysed by GTP cyclohydrolase IA: DSJ_16330.
2. Formamidopyrimidine nucleoside triphosphate => 2,5-Diaminopyrimidine nucleoside triphosphate. Formamidopyrimidine nucleoside triphosphate + H2O <=> 2,5-Diaminopyrimidine nucleoside triphosphate + Formate (R05046, EC 3.5.4.16). Catalysed by GTP cyclohydrolase IA: DSJ_16330.
3. 2,5-Diaminopyrimidine nucleoside triphosphate <=> 2,5-Diamino-6-(5'-triphosphoryl-3',4'-trihydroxy-2'-oxopentyl)-amino-4-oxopyrimidine (R05048, EC 3.5.4.16). Catalysed by GTP cyclohydrolase IA: DSJ_16330.
4. 2,5-Diamino-6-(5'-triphosphoryl-3',4'-trihydroxy-2'-oxopentyl)-amino-4-oxopyrimidine => 7,8-Dihydroneopterin 3'-triphosphate. 7,8-Dihydroneopterin 3'-triphosphate + H2O <=> 2,5-Diamino-6-(5'-triphosphoryl-3',4'-trihydroxy-2'-oxopentyl)-amino-4-oxopyrimidine (R04639, EC 3.5.4.16). Catalysed by GTP cyclohydrolase IA: DSJ_16330.
5. 7,8-Dihydroneopterin 3'-triphosphate => Dihydroneopterin phosphate. 7,8-Dihydroneopterin 3'-triphosphate + H2O <=> Dihydroneopterin phosphate + Diphosphate (R04638, EC 3.6.1.67). Catalysed by dihydroneopterin triphosphate diphosphatase: DSJ_15300.
6. Dihydroneopterin phosphate => 7,8-Dihydroneopterin. Reaction R04621. No gene is listed for this step.
7. 7,8-Dihydroneopterin => 6-(Hydroxymethyl)-7,8-dihydropterin. 7,8-Dihydroneopterin <=> Glycolaldehyde + 6-(Hydroxymethyl)-7,8-dihydropterin (R03504, EC 4.1.2.25). Catalysed by 7,8-dihydroneopterin aldolase/epimerase/oxygenase: DSJ_20580.
8. 6-(Hydroxymethyl)-7,8-dihydropterin => 6-Hydroxymethyl-7,8-dihydropterin diphosphate. ATP + 6-(Hydroxymethyl)-7,8-dihydropterin <=> AMP + 6-Hydroxymethyl-7,8-dihydropterin diphosphate (R03503, EC 2.7.6.3). Catalysed by 2-amino-4-hydroxy-6-hydroxymethyldihydropteridine diphosphokinase: DSJ_06515.
9. From the product of step 7: 6-(Hydroxymethyl)-7,8-dihydropterin => Dihydropteroate. 6-(Hydroxymethyl)-7,8-dihydropterin + 4-Aminobenzoate <=> Dihydropteroate + H2O (R03066, EC 2.5.1.15). Catalysed by dihydropteroate synthase: DSJ_04035.
10. From the product of step 8: 6-Hydroxymethyl-7,8-dihydropterin diphosphate => Dihydropteroate. 6-Hydroxymethyl-7,8-dihydropterin diphosphate + 4-Aminobenzoate <=> Diphosphate + Dihydropteroate (R03067, EC 2.5.1.15). Catalysed by dihydropteroate synthase: DSJ_04035.
11. Dihydropteroate => Dihydrofolate. ATP + Dihydropteroate + L-Glutamate <=> ADP + Orthophosphate + Dihydrofolate (R02237, EC 6.3.2.12, 6.3.2.17). Catalysed by dihydrofolate synthase / folylpolyglutamate synthase: DSJ_17225.
12. Dihydrofolate <=> Tetrahydrofolate. Tetrahydrofolate + NAD+ <=> Dihydrofolate + NADH + H+ (R00936, EC 1.5.1.3). Catalysed by dihydrofolate reductase: folA (DSJ_06060). Alternatively: Tetrahydrofolate + NADP+ <=> Dihydrofolate + NADPH + H+ (R00939, EC 1.5.1.3). Catalysed by dihydrofolate reductase: folA.

PreQ1 biosynthesis, GTP => 7-Aminomethyl-7-deazaguanine (module M00988, complete in this genome):
1. GTP => Formamidopyrimidine nucleoside triphosphate. Reaction R00428 (DSJ_16330), as in step 1 of module M00126.
2. Formamidopyrimidine nucleoside triphosphate => 2,5-Diaminopyrimidine nucleoside triphosphate. Reaction R05046 (DSJ_16330), as in step 2 of module M00126.
3. 2,5-Diaminopyrimidine nucleoside triphosphate => 2,5-Diamino-6-(5'-triphosphoryl-3',4'-trihydroxy-2'-oxopentyl)-amino-4-oxopyrimidine. Reaction R05048 (DSJ_16330), as in step 3 of module M00126.
4. 2,5-Diamino-6-(5'-triphosphoryl-3',4'-trihydroxy-2'-oxopentyl)-amino-4-oxopyrimidine => 7,8-Dihydroneopterin 3'-triphosphate. Reaction R04639 (DSJ_16330), as in step 4 of module M00126.
5. 7,8-Dihydroneopterin 3'-triphosphate => 6-Carboxy-5,6,7,8-tetrahydropterin. 7,8-Dihydroneopterin 3'-triphosphate + H2O <=> 6-Carboxy-5,6,7,8-tetrahydropterin + Acetaldehyde + Triphosphate (R09959, EC 4.1.2.50). Catalysed by 6-pyruvoyltetrahydropterin/6-carboxytetrahydropterin synthase: DSJ_05160.
6. 6-Carboxy-5,6,7,8-tetrahydropterin => 7-Carboxy-7-carbaguanine. 6-Carboxy-5,6,7,8-tetrahydropterin <=> 7-Carboxy-7-carbaguanine + Ammonia (R10002, EC 4.3.99.3). Catalysed by 7-carboxy-7-deazaguanine synthase: DSJ_05150.
7. 7-Carboxy-7-carbaguanine => 7-Cyano-7-carbaguanine. 2 ATP + Ammonia + 7-Carboxy-7-carbaguanine <=> 2 AMP + 2 Diphosphate + 7-Cyano-7-carbaguanine (R09978, EC 6.3.4.20). Catalysed by 7-cyano-7-deazaguanine synthase: DSJ_19135.
8. 7-Cyano-7-carbaguanine => 7-Aminomethyl-7-carbaguanine. 7-Aminomethyl-7-carbaguanine + 2 NADP+ <=> 7-Cyano-7-carbaguanine + 2 NADPH + 2 H+ (R07605, EC 1.7.1.13). Catalysed by 7-cyano-7-deazaguanine reductase: DSJ_05055.

Molybdenum cofactor biosynthesis, GTP => molybdenum cofactor (module M00880, complete in this genome):
1. GTP => (8S)-3',8-Cyclo-7,8-dihydroguanosine 5'-triphosphate. GTP + S-Adenosyl-L-methionine + Reduced acceptor <=> (8S)-3',8-Cyclo-7,8-dihydroguanosine 5'-triphosphate + 5'-Deoxyadenosine + L-Methionine + Acceptor (R09394, EC 4.1.99.22). Catalysed by GTP 3',8-cyclase: moaA (DSJ_08575).
2. (8S)-3',8-Cyclo-7,8-dihydroguanosine 5'-triphosphate => Precursor Z. (8S)-3',8-Cyclo-7,8-dihydroguanosine 5'-triphosphate + H2O <=> Precursor Z + Diphosphate (R11372, EC 4.6.1.17). Catalysed by cyclic pyranopterin monophosphate synthase: DSJ_08585.
3. Precursor Z => Molybdopterin. Precursor Z + 2 Thiocarboxy-[sulfur-carrier protein] <=> Molybdopterin + 2 Sulfur-carrier protein (R09395, EC 2.8.1.12). Catalysed by molybdopterin synthase catalytic subunit: moaE (DSJ_08595).
4. Molybdopterin => Adenylated molybdopterin. ATP + Molybdopterin <=> Diphosphate + Adenylated molybdopterin (R09726, EC 2.7.7.75). Catalysed by molybdopterin adenylyltransferase: DSJ_08580; molybdopterin adenylyltransferase: DSJ_05985.
5. Adenylated molybdopterin => Molybdoenzyme molybdenum cofactor. Adenylated molybdopterin + Molybdate <=> Molybdoenzyme molybdenum cofactor + AMP + H2O (R09735, EC 2.10.1.1). Catalysed by molybdopterin molybdotransferase: DSJ_09220.

Further reactions:
GTP => 2,5-Diamino-6-(5-phospho-D-ribosylamino)pyrimidin-4(3H)-one. GTP + 4 H2O <=> Formate + 2,5-Diamino-6-(5-phospho-D-ribosylamino)pyrimidin-4(3H)-one + 2 Orthophosphate (R00425, EC 3.5.4.25). Catalysed by GTP cyclohydrolase II: DSJ_14485.
7,8-Dihydroneopterin 3'-triphosphate => 6-Pyruvoyltetrahydropterin. 7,8-Dihydroneopterin 3'-triphosphate <=> 6-Pyruvoyltetrahydropterin + Triphosphate (R04286, EC 4.2.3.12). Catalysed by 6-pyruvoyltetrahydropterin/6-carboxytetrahydropterin synthase: DSJ_05160.
7,8-Dihydroneopterin => 7,8-Dihydroxanthopterin. 7,8-Dihydroneopterin + Oxygen <=> 7,8-Dihydroxanthopterin + Formate + Glycolaldehyde (R11037, EC 1.13.11.81). Catalysed by 7,8-dihydroneopterin aldolase/epimerase/oxygenase: DSJ_20580.
7,8-Dihydroneopterin <=> 7,8-Dihydromonapterin (R11073, EC 5.1.99.8). Catalysed by 7,8-dihydroneopterin aldolase/epimerase/oxygenase: DSJ_20580.
Dihydrofolate <=> Folate. Dihydrofolate + NAD+ <=> Folate + NADH + H+ (R02235, EC 1.5.1.3). Catalysed by dihydrofolate reductase: folA.
Folate => Tetrahydrofolate. Tetrahydrofolate + 2 NAD+ <=> Folate + 2 NADH + 2 H+ (R00937, EC 1.5.1.3). Catalysed by dihydrofolate reductase: folA.
Tetrahydrofolate <=> THF-L-glutamate. ATP + Tetrahydrofolate + L-Glutamate <=> ADP + Orthophosphate + THF-L-glutamate (R00942, EC 6.3.2.17). Catalysed by dihydrofolate synthase / folylpolyglutamate synthase: DSJ_17225.
Folate => Tetrahydrofolate. Tetrahydrofolate + 2 NADP+ <=> Folate + 2 NADPH + 2 H+ (R00940, EC 1.5.1.3). Catalysed by dihydrofolate reductase: folA.
Dihydrofolate <=> Folate. Dihydrofolate + NADP+ <=> Folate + NADPH + H+ (R02236, EC 1.5.1.3). Catalysed by dihydrofolate reductase: folA.
7,8-Dihydrobiopterin => Tetrahydrobiopterin. Tetrahydrobiopterin + NADP+ <=> 7,8-Dihydrobiopterin + NADPH + H+ (R11765, EC 1.5.1.3). Catalysed by dihydrofolate reductase: folA.
Molybdoenzyme molybdenum cofactor => Guanylyl molybdenum cofactor. Molybdoenzyme molybdenum cofactor + GTP <=> Guanylyl molybdenum cofactor + Diphosphate (R11581, EC 2.7.7.77). Catalysed by molybdenum cofactor guanylyltransferase: mobA (DSJ_00270).
Chorismate => 4-Amino-4-deoxychorismate. Chorismate + L-Glutamine <=> 4-Amino-4-deoxychorismate + L-Glutamate (R01716, EC 2.6.1.85). Catalysed by para-aminobenzoate synthetase component II: DSJ_00870; para-aminobenzoate synthetase component I: DSJ_14955.
4-Amino-4-deoxychorismate => 4-Aminobenzoate. 4-Amino-4-deoxychorismate <=> 4-Aminobenzoate + Pyruvate (R05553, EC 4.1.3.38). Catalysed by 4-amino-4-deoxychorismate lyase: DSJ_10680.
THF-polyglutamate <=> THF-polyglutamate. ATP + THF-polyglutamate(n) + L-Glutamate <=> ADP + Orthophosphate + THF-polyglutamate(n+1) (R04241, EC 6.3.2.17). Catalysed by dihydrofolate synthase / folylpolyglutamate synthase: DSJ_17225.

Modules complete in this genome:
Tetrahydrofolate biosynthesis, GTP => THF (M00126)
Molybdenum cofactor biosynthesis, GTP => molybdenum cofactor (M00880)
PreQ1 biosynthesis, GTP => 7-Aminomethyl-7-deazaguanine (M00988)
